MapMan bin: protein > aa activation > cysteine-tRNA ligase
Species: Eucalyptus grandis
Database: MapMan bin assignment (MapMan 3, Phytozome 201)
Identifier: 29.1.16
Parent bin: protein > aa activation

Genes assigned to this bin (3):
- EUGRSUZ_C01710
- LOC104441430 (cysteine--tRNA ligase 2, cytoplasmic)
- XM_030648287.1
